PpGpp biosynthesis in Anaerotalea alkaliphila

Class: Purine metabolism. Proteins placed by automatic annotation (unreviewed entries).

Sub-pathway: ppGpp from GTP
Step 1 of 2: GTP diphosphokinase (EC 2.7.6.5). Genes: GXN74_07545 (A0A7X5HVU3)
  GTP + ATP = guanosine 3'-diphosphate 5'-triphosphate + AMP [RHEA:22088]

Not placed at a step:
Other members. Genes: GXN74_03955 (A0A7X5KLJ2)
